Lipoprotein biosynthesis (signal peptide cleavage) in Clostridium amylolyticum

Class: Protein modification. Proteins placed by automatic annotation (unreviewed entries).

Other members. Genes: lspA (SAMN05444401_3388, A0A1M6KJY4)
